Capsule polysaccharide biosynthesis in Mycobacterium gordonae

Class: Capsule biogenesis. Proteins placed by automatic annotation (unreviewed entries).

Member: glucose-1-phosphate adenylyltransferase (EC 2.7.7.27). Genes: glgC (AWC08_10965, A0A1A6B7D5)
  alpha-D-glucose 1-phosphate + ATP + H(+) = ADP-alpha-D-glucose + diphosphate [RHEA:12120]
